Organism: Elaeis guineensis
Source: MapMan bin assignment (PLAZA 5.0)

Bifunctional 6-phosphofructo-2-kinase and fructose-2,6-bisphosphatase (1):
p5.00_sc00121_p0007

MapMan bin: Carbohydrate metabolism > sucrose metabolism > regulation of sucrose/starch partitioning
Identifier: 3.1.5
Parent bin: Carbohydrate metabolism > sucrose metabolism
Child terms with annotated genes: Carbohydrate metabolism > sucrose metabolism > regulation of sucrose/starch partitioning > bifunctional 6-phosphofructo-2-kinase and fructose-2,6-bisphosphatase (1)
